seleno-amino acid biosynthesis (plants)

Organism: Citrullus lanatus subsp. vulgaris cv. Charleston Gray
Source: WatermelonCyc enzyme list, placed on PMN pathways by enzyme name (computationally predicted pathway/genome database)

Identifier: PWY-6936
Synonyms: Se-amino acid biosynthesis; L-selenocysteine and L-selenomethionine biosynthesis
Pathway class: Other Amino Acid Biosynthesis
Evidence in the reference record: computational

Summary (from the reference record of this pathway):
General Background Selenium is an essential micronutrient for animals and humans but has not yet been proven to be an essential micronutrient for land plants [PMID 11683552, 16307305]. There is evidence, however, of Chlamydomonas proteins that contains a selenocysteine residue suggesting that algal species might also require Se0 [PMID 17105189, 12110581]. The health requirement of Se0 for humans and animals can be met by crops and forage plants that contain selenocompounds. Helianthus annuus among the oilseed crops was shown to be a good source for this micronutrient [PMID 15012198]. In addition, there is evidence that certain seleno-compounds, including selenomethionine, have anti-carcinogenic properties [PMID 14748935]. Despite its importance as a micronutrient, higher concentrations of Se0 are toxic to humans, other animals, and plants largely because transporters and enzymes involved in sulfur and sulfo-compound metabolism can often erroneously substitute Se0 for sulfur and can misincorporate seleno-amino acids into proteins [PMID 21913064, 12753978, 16661781]. In general, plants take up both selenate and selenite from soil. A series of reduction steps converts selenate to selenide / hydrogen selenide and this is assimilated into the seleno-amino acids selenocysteine and selenomethionine [PMID 19309459]. In Se accumulator plants, these seleno-amino acids may be modified to create organic seleno-compounds for storage. Seasonal weeds like Silene gallica and Avena sterilis ludoviciana along with perennial weeds like Cirsium arvense employ this strategy and accumulate high amounts of Se0 [PMID 19800657]. Se accumulation can help to protect plants against attacks by prairie dogs, insects, and fungi (see refs in [PMID 21628258]). Other plants, like Arabidopsis thaliana col generate seleno-compounds as well, but rather than storing them, they transform them into less toxic volatile compounds such as dimethyl selenide (DMSe) that can then be released from the plants [PMID 10759525]. This process is also called phytovolatilization [PMID 19656903]. While these strategies directly benefit the plants that employ them, they can also be put to use for the phytoremediation of seleniferous soils that contain dangerously high amounts of Se0. Numerous insights into endogenous seleno-compound metabolism in plants have been gained through efforts to engineer plants that show improved selenium phytoremediation abilities [PMID 15005814, 19800657, 19893365, 17445958, 10759525]. About this pathway Selenocysteine formation likely parallels the cysteine biosynthetic pathway in plants, and may use many of the same enzymes.The first step in cysteine biosynthesis involes a serine acetyltransferase (SAT). While there is definite evidence of enzymes capable of producing O-acetyl-L-serine in Arabidopsis and many other plant species, these enzymes have not yet been explicitly linked to selenium metabolism in planta. In fact, when SAT activity is compared across different Astragalus species that accumulate vastly different levels of selenium, no correlation is detected [PMID 15941393]. Selenocysteine formation is likely to be catalyzed by O-acetyl-L-serine (thiol) lyase (OAS-TL) enzymes and selenocysteine production in the presence of O-acteyl-serine has been measured in a number of plants including including Pisum sativum (pea), clover, and several Astralagus species. This activity could be competitively inhibited by sulfur, and conversely, cysteine biosynthesis could be competetively inhibited by selenium, arguing that these reactions are catalyzed by the same enzymes. Direct evidence for OAS-TL-based production of selenocysteine has only been demonstrated in the bacteria Paracoccus denitrificans to date [PMID 14692], but it is likely that plant OAS-TLs catalyze this reaction, too. L-selenocystathionine production probably depends on the activity of the cystathionine synthase enzymes that play a comparable role in sulfate metabolism. Over-expression of an Arabidopsis CGS1 enzyme in Brassica juncea appears to increase flux through this pathway and leads to higher levels of volatile selenium compound production [PMID 14618405]. Evidence for activity of the next enzyme in the pathway, β-(seleno)cystathionine lyase can be detected in plant extracts from several species including selenium non-accumulators, such as spinach (see L-cystathione β-lyase / β L-selenocystathionase ), pea and Se accumulators, such as Astragalus bisulcatus. As seen for many other enzymes in this pathway, it is active with both the sulfur and selenium analogs. The final step toward selenomethionine biosynthesis could be catalyzed by at least three different types of enzymes if the proteins involved in methionine biosynthesis II also participate in selenomethionine (Se-Met) metabolism. For instance, E.coli has both cobalamin-dependent (2.1.1.13) and cobalamin-independent enzymes (2.1.1.14) that can catalyze the formation of Se-Met [PMID 11078203]. No cobalamin-independent candidates have been found in Arabidopsis. On the other hand, it does have three cobalamin-independent methionine synthases (see 2.1.14) which could also potentially accept selenohomocysteine, but their role in seleno-amino acid biosynthesis has not yet been tested [PMID 15024005]. These seleno-amino acids can be misincorporated during protein synthesis. To prevent this, selenium accumulating or hyperaccumulating plants typically transform them into non-coding seleno-amino acids, such as Se-methylselenocysteine or other related compounds. Non-accumulating plants employ a different strategy and further metabolize these seleno-amino acids into the production of volatile compounds that can be released into the atmosphere [PMID 16307305].

Steps:
1. L-serine + acetyl-CoA => O-acetyl-L-serine + coenzyme A (EC 2.3.1.30; SERINE-O-ACETTRAN-RXN)
   enzyme: serine acetyltransferase, encoded by CLCG02G000850, CLCG01G020830, CLCG09G021050
2. O-acetyl-L-serine + hydrogen selenide => L-selenocysteine + acetate + H+ (EC 2.5.1.47; RXN-12726)
   no enzyme is linked to this step in the database
3. L-selenocysteine + O-phospho-L-homoserine => phosphate + L-selenocystathionine (EC 2.5.1; RXN-12728)
   no enzyme is linked to this step in the database
4. L-selenocystathionine + H2O => seleno-L-homocysteine + pyruvate + ammonium (EC 4.4.1.13; RXN-12729)
   no enzyme is linked to this step in the database
5. seleno-L-homocysteine + 5-methyltetrahydropteroyl tri-L-glutamate => L-selenomethionine + tetrahydropteroyl tri-L-glutamate (EC 2.1.1.14; RXN-12730)
   no enzyme is linked to this step in the database

Genes (3): CLCG02G000850, CLCG01G020830, CLCG09G021050
